Organism: Vanilla planifolia
Source: MapMan bin assignment (PLAZA 5.0)

Genes assigned to this bin (29):
HPP92_004188, HPP92_004599, HPP92_000690, HPP92_022222, HPP92_013049, HPP92_013048, HPP92_022216, HPP92_005132, HPP92_000661, HPP92_015205, HPP92_020233, HPP92_016789, HPP92_007612, HPP92_020252, HPP92_022708, HPP92_021144, HPP92_021210, HPP92_015452, HPP92_020213, HPP92_020937, HPP92_016835, HPP92_015443, HPP92_020253, HPP92_015444, HPP92_020955,
HPP92_013062, HPP92_020235, HPP92_000685, HPP92_000656

MapMan bin: Enzyme classification > EC_3 hydrolases > EC_3.6 hydrolase acting on acid anhydride
Identifier: 50.3.6
Parent bin: Enzyme classification > EC_3 hydrolases
